Subunit: IL2RG
Organism: Homo sapiens

Predicted complexes listed under this subunit:
IL2RG, PLP1, REEP6 [hu.MAP2]
IL2RG, REEP6 [hu.MAP, hu.MAP2]
IL2RG, SCAMP4, REEP6, PRRT1 [hu.MAP3]
IL2RG, MOG, TMEM170A, REEP6, TMEM68 [hu.MAP3]
IL2RG, HSD17B2, MOG, SCAMP4, REEP6, PRRT1 [hu.MAP3]
IL2RG, PLP1, RNFT1, SCAMP4, REEP6, PRRT1, GPR88 [hu.MAP3]